KBase model GCF_000299115.1: Methane metabolism
Organism: alpha proteobacterium HIMB59
3 reactions and 3 genes.
The model file names no subsystems; reactions are grouped by the subsystem or pathway that their identifiers have in BiGG, VMH, KEGG or MetaCyc, so a group may be only a fragment of its pathway.

- ATP + D-fructose-6-phosphate <=> ADP + H+ + D-fructose-1,6-bisphosphate in the cytosol. ATP:D-fructose-6-phosphate 1-phosphotransferase (EC 2.7.1.11), encoded by HIMB59_RS03150. KEGG R00756.
- H2O + D-fructose-1,6-bisphosphate => Phosphate + D-fructose-6-phosphate in the cytosol. D-Fructose-1,6-bisphosphate 1-phosphohydrolase (EC 3.1.3.11), encoded by HIMB59_RS06890. KEGG R00762.
- D-fructose-1,6-bisphosphate <=> Glycerone-phosphate + Glyceraldehyde3-phosphate in the cytosol. D-fructose-1,6-bisphosphate D-glyceraldehyde-3-phosphate-lyase (glycerone-phosphate-forming) (EC 4.1.2.13), encoded by HIMB59_RS00245. KEGG R01068.

Genes: HIMB59_RS03150, HIMB59_RS06890, HIMB59_RS00245